MapMan bin: Amino acid metabolism > degradation > branched-chain amino acid > acyl-CoA dehydrogenase oxidation > electron transfer flavoprotein-ubiquinone oxidoreductase (ETF-QO)
Species: Cenchrus purpureus
Database: MapMan bin assignment (PLAZA 5.0)
Identifier: 4.2.7.8.2
Parent bin: Amino acid metabolism > degradation > branched-chain amino acid > acyl-CoA dehydrogenase oxidation

Genes assigned to this bin (2):
- GWHGAORA018616
- GWHGAORA052011
